FMN biosynthesis in Flavobacterium franklandianum

Class: Cofactor biosynthesis. Proteins placed by automatic annotation (unreviewed entries).

Sub-pathway: FMN from riboflavin (ATP route)
Step 1 of 1: riboflavin kinase (EC 2.7.1.26); FAD synthase (EC 2.7.7.2). Genes: FNW17_08535 (A0A553CLK9)
  riboflavin + ATP = FMN + ADP + H(+) [RHEA:14357]
  FMN + ATP + H(+) = FAD + diphosphate [RHEA:17237]
